Organism: Flavobacterium arcticum. Proteins placed by automatic annotation (unreviewed entries).

Sub-pathway: L-leucine from 3-methyl-2-oxobutanoate
Step 4 of 4: branched-chain-amino-acid transaminase (EC 2.6.1.42). Genes: DVK85_12795 (A0A345HEP9)
  L-leucine + 2-oxoglutarate = 4-methyl-2-oxopentanoate + L-glutamate [RHEA:18321]
  L-isoleucine + 2-oxoglutarate = (S)-3-methyl-2-oxopentanoate + L-glutamate [RHEA:24801]
  L-valine + 2-oxoglutarate = 3-methyl-2-oxobutanoate + L-glutamate [RHEA:24813]

Pathway: L-leucine biosynthesis (amino-acid biosynthesis) in Flavobacterium arcticum.
